Fatty acid biosynthesis in Paenilisteria riparia FSL S10-1204

Class: Lipid metabolism. Proteins placed by automatic annotation (unreviewed entries).

Member: beta-ketoacyl-[acyl-carrier-protein] synthase III (EC 2.3.1.180); branched-chain beta-ketoacyl-[acyl-carrier-protein] synthase (EC 2.3.1.300). Genes: fabH (PRIP_00249, W7DN07)
  malonyl-[ACP] + acetyl-CoA + H(+) = 3-oxobutanoyl-[ACP] + CO2 + CoA [RHEA:12080]
  2-methylpropanoyl-CoA + malonyl-[ACP] + H(+) = 4-methyl-3-oxopentanoyl-[ACP] + CO2 + CoA [RHEA:42268]
  3-methylbutanoyl-CoA + malonyl-[ACP] + H(+) = 5-methyl-3-oxohexanoyl-[ACP] + CO2 + CoA [RHEA:42272]
  (2S)-2-methylbutanoyl-CoA + malonyl-[ACP] + H(+) = (4S)-4-methyl-3-oxohexanoyl-[ACP] + CO2 + CoA [RHEA:42276]
Member: 3-oxoacyl-[acyl-carrier-protein] reductase (EC 1.1.1.100). Genes: PRIP_04038 (W7DL26)
  a (3R)-hydroxyacyl-[ACP] + NADP(+) = a 3-oxoacyl-[ACP] + NADPH + H(+) [RHEA:17397]
Member: beta-ketoacyl-[acyl-carrier-protein] synthase I (EC 2.3.1.41); beta-ketoacyl-[acyl-carrier-protein] synthase II (EC 2.3.1.179). Genes: PRIP_00254 (W7D419)
  a fatty acyl-[ACP] + malonyl-[ACP] + H(+) = a 3-oxoacyl-[ACP] + holo-[ACP] + CO2 [RHEA:22836]
  (9Z)-hexadecenoyl-[ACP] + malonyl-[ACP] + H(+) = 3-oxo-(11Z)-octadecenoyl-[ACP] + holo-[ACP] + CO2 [RHEA:55040]
Other members. Genes: acpP (PRIP_04043, W7D2I5), PRIP_03053 (W7DAY2)
